Organism: Pontibacter ummariensis. Proteins placed by automatic annotation (unreviewed entries).

Member: UDP-3-O-(3-hydroxymyristoyl)glucosamine N-acyltransferase (EC 2.3.1.191). Genes: lpxD (SAMN06296052_106185, A0A239EK01)
  a UDP-3-O-[(3R)-3-hydroxyacyl]-alpha-D-glucosamine + a (3R)-hydroxyacyl-[ACP] = a UDP-2-N,3-O-bis[(3R)-3-hydroxyacyl]-alpha-D-glucosamine + holo-[ACP] + H(+) [RHEA:53836]

Pathway: LPS lipid A biosynthesis (bacterial outer membrane biogenesis) in Pontibacter ummariensis.
